Peptidoglycan biosynthesis - Neobacillus cucumis
KEGG pathway ncm00550
Organism: Neobacillus cucumis (Prokaryotes > Bacteria > Bacilli > Neobacillus)
Genes are placed on KEGG's reference pathway by orthology. The organism may not use every step.
Only part of this genome's gene assignments is listed here.
Class: Metabolism > Glycan biosynthesis and metabolism

Reactions:
  UDP-N-acetyl-alpha-D-glucosamine => UDP-N-acetyl-3-(1-carboxyvinyl)-D-glucosamine. Phosphoenolpyruvate + UDP-N-acetyl-alpha-D-glucosamine <=> UDP-N-acetyl-3-(1-carboxyvinyl)-D-glucosamine + Orthophosphate (R00660, EC 2.5.1.7). Catalysed by UDP-N-acetylglucosamine 1-carboxyvinyltransferase: murA (QNK12_29990), QNK12_30355.
  UDP-N-acetyl-3-(1-carboxyvinyl)-D-glucosamine => UDP-N-acetylmuramate. UDP-N-acetylmuramate + NAD+ <=> UDP-N-acetyl-3-(1-carboxyvinyl)-D-glucosamine + NADH + H+ (R03191, EC 1.3.1.98). Catalysed by UDP-N-acetylmuramate dehydrogenase: murB (QNK12_08645).
  UDP-N-acetylmuramate => UDP-N-acetylmuramoyl-L-alanine. ATP + UDP-N-acetylmuramate + L-Alanine <=> ADP + Orthophosphate + UDP-N-acetylmuramoyl-L-alanine (R03193, EC 6.3.2.8). Catalysed by UDP-N-acetylmuramate--alanine ligase: murC (QNK12_24545).
  UDP-N-acetylmuramoyl-L-alanine => UDP-N-acetylmuramoyl-L-alanyl-D-glutamate. ATP + UDP-N-acetylmuramoyl-L-alanine + D-Glutamate <=> ADP + Orthophosphate + UDP-N-acetylmuramoyl-L-alanyl-D-glutamate (R02783, EC 6.3.2.9). Catalysed by UDP-N-acetylmuramoylalanine--D-glutamate ligase: murD (QNK12_08630).
  UDP-N-acetylmuramoyl-L-alanyl-gamma-D-glutamyl-L-lysine + D-Alanyl-D-alanine => UDPMurNAc(oyl-L-Ala-D-gamma-Glu-L-Lys-D-Ala-D-Ala). ATP + UDP-N-acetylmuramoyl-L-alanyl-gamma-D-glutamyl-L-lysine + D-Alanyl-D-alanine <=> ADP + Orthophosphate + UDPMurNAc(oyl-L-Ala-D-gamma-Glu-L-Lys-D-Ala-D-Ala) (R04573, EC 6.3.2.10). Catalysed by UDP-N-acetylmuramoyl-tripeptide--D-alanyl-D-alanine ligase: murF (QNK12_01190).
  UDPMurNAc(oyl-L-Ala-D-gamma-Glu-L-Lys-D-Ala-D-Ala) + di-trans,poly-cis-Undecaprenyl phosphate => MurAc(oyl-L-Ala-D-gamma-Glu-L-Lys-D-Ala-D-Ala)-diphospho-undecaprenol. UDPMurNAc(oyl-L-Ala-D-gamma-Glu-L-Lys-D-Ala-D-Ala) + di-trans,poly-cis-Undecaprenyl phosphate <=> UMP + MurAc(oyl-L-Ala-D-gamma-Glu-L-Lys-D-Ala-D-Ala)-diphospho-undecaprenol (R05629, EC 2.7.8.13). Catalysed by phospho-N-acetylmuramoyl-pentapeptide-transferase: mraY (QNK12_08625).
  MurAc(oyl-L-Ala-D-gamma-Glu-L-Lys-D-Ala-D-Ala)-diphospho-undecaprenol => Undecaprenyl-diphospho-N-acetylmuramoyl-(N-acetylglucosamine)-L-alanyl-gamma-D-glutamyl-L-lysyl-D-alanyl-D-alanine. MurAc(oyl-L-Ala-D-gamma-Glu-L-Lys-D-Ala-D-Ala)-diphospho-undecaprenol + UDP-N-acetyl-alpha-D-glucosamine <=> Undecaprenyl-diphospho-N-acetylmuramoyl-(N-acetylglucosamine)-L-alanyl-gamma-D-glutamyl-L-lysyl-D-alanyl-D-alanine + UDP (R05662, EC 2.4.1.227). Catalysed by UDP-N-acetylglucosamine--N-acetylmuramyl-(pentapeptide) pyrophosphoryl-undecaprenol N-acetylglucosamine transferase: QNK12_03235, murG (QNK12_08640).
  UDP-N-acetylmuramoyl-L-alanyl-D-glutamate => UDP-N-acetylmuramoyl-L-alanyl-gamma-D-glutamyl-meso-2,6-diaminopimelate. ATP + UDP-N-acetylmuramoyl-L-alanyl-D-glutamate + meso-2,6-Diaminoheptanedioate <=> ADP + Orthophosphate + UDP-N-acetylmuramoyl-L-alanyl-gamma-D-glutamyl-meso-2,6-diaminopimelate (R02788, EC 6.3.2.13). Catalysed by UDP-N-acetylmuramoyl-L-alanyl-D-glutamate--2,6-diaminopimelate ligase: QNK12_08615, QNK12_30790.
  UDP-N-acetylmuramoyl-L-alanyl-gamma-D-glutamyl-meso-2,6-diaminopimelate + D-Alanyl-D-alanine => UDP-N-acetylmuramoyl-L-alanyl-D-glutamyl-6-carboxy-L-lysyl-D-alanyl-D-alanine. ATP + UDP-N-acetylmuramoyl-L-alanyl-gamma-D-glutamyl-meso-2,6-diaminopimelate + D-Alanyl-D-alanine <=> ADP + Orthophosphate + UDP-N-acetylmuramoyl-L-alanyl-D-glutamyl-6-carboxy-L-lysyl-D-alanyl-D-alanine (R04617, EC 6.3.2.10). Catalysed by UDP-N-acetylmuramoyl-tripeptide--D-alanyl-D-alanine ligase: murF.
  UDP-N-acetylmuramoyl-L-alanyl-D-glutamyl-6-carboxy-L-lysyl-D-alanyl-D-alanine + di-trans,poly-cis-Undecaprenyl phosphate => Undecaprenyl-diphospho-N-acetylmuramoyl-L-alanyl-D-glutamyl-meso-2,6-diaminopimeloyl-D-alanyl-D-alanine. UDP-N-acetylmuramoyl-L-alanyl-D-glutamyl-6-carboxy-L-lysyl-D-alanyl-D-alanine + di-trans,poly-cis-Undecaprenyl phosphate <=> UMP + Undecaprenyl-diphospho-N-acetylmuramoyl-L-alanyl-D-glutamyl-meso-2,6-diaminopimeloyl-D-alanyl-D-alanine (R05630, EC 2.7.8.13). Catalysed by phospho-N-acetylmuramoyl-pentapeptide-transferase: mraY.
  Undecaprenyl-diphospho-N-acetylmuramoyl-L-alanyl-D-glutamyl-meso-2,6-diaminopimeloyl-D-alanyl-D-alanine => Undecaprenyl-diphospho-N-acetylmuramoyl-(N-acetylglucosamine)-L-alanyl-D-glutamyl-meso-2,6-diaminopimeloyl-D-alanyl-D-alanine. Undecaprenyl-diphospho-N-acetylmuramoyl-L-alanyl-D-glutamyl-meso-2,6-diaminopimeloyl-D-alanyl-D-alanine + UDP-N-acetyl-alpha-D-glucosamine <=> Undecaprenyl-diphospho-N-acetylmuramoyl-(N-acetylglucosamine)-L-alanyl-D-glutamyl-meso-2,6-diaminopimeloyl-D-alanyl-D-alanine + UDP (R05032, EC 2.4.1.227). Catalysed by UDP-N-acetylglucosamine--N-acetylmuramyl-(pentapeptide) pyrophosphoryl-undecaprenol N-acetylglucosamine transferase: QNK12_03235, murG.
  UDP-N-acetyl-3-(1-carboxyvinyl)-D-glucosamine => UDP-N-acetylmuramate. UDP-N-acetylmuramate + NADP+ <=> UDP-N-acetyl-3-(1-carboxyvinyl)-D-glucosamine + NADPH + H+ (R03192, EC 1.3.1.98). Catalysed by UDP-N-acetylmuramate dehydrogenase: murB.
  D-Alanine <=> D-Alanyl-D-alanine. ATP + 2 D-Alanine <=> ADP + Orthophosphate + D-Alanyl-D-alanine (R01150, EC 6.3.2.4). Catalysed by D-alanine-D-alanine ligase: QNK12_01185, QNK12_19410.
  di-trans,poly-cis-Undecaprenol => di-trans,poly-cis-Undecaprenyl phosphate. ATP + di-trans,poly-cis-Undecaprenol <=> ADP + di-trans,poly-cis-Undecaprenyl phosphate (R05626, EC 2.7.1.66). Catalysed by undecaprenol kinase: QNK12_23240.
  trans,trans-Farnesyl diphosphate => di-trans,poly-cis-Undecaprenyl diphosphate. trans,trans-Farnesyl diphosphate + 8 Isopentenyl diphosphate <=> di-trans,poly-cis-Undecaprenyl diphosphate + 8 Diphosphate (R06447, EC 2.5.1.31). Catalysed by undecaprenyl diphosphate synthase: QNK12_09075.
  di-trans,poly-cis-Undecaprenyl diphosphate => di-trans,poly-cis-Undecaprenyl phosphate. di-trans,poly-cis-Undecaprenyl diphosphate + H2O <=> di-trans,poly-cis-Undecaprenyl phosphate + Orthophosphate (R05627, EC 3.6.1.27). Catalysed by undecaprenyl-diphosphatase: bacA (QNK12_02215), QNK12_26415; undecaprenyl-diphosphatase: QNK12_04815, QNK12_09600, QNK12_11510, QNK12_26525.

Other genes on the map:
  QNK12_14160: FtsW/RodA/SpoVE family cell cycle protein [K03588; EC 2.4.99.28]
  QNK12_16195: PBP1A family penicillin-binding protein [K05366; EC 2.4.99.28, 3.4.16.4]
  QNK12_19185: PBP1A family penicillin-binding protein [K05366; EC 2.4.99.28, 3.4.16.4]
  QNK12_21815: PBP1A family penicillin-binding protein [K05366; EC 2.4.99.28, 3.4.16.4]
  QNK12_00075: D-alanyl-D-alanine carboxypeptidase family protein [K07258; EC 3.4.16.4]
  QNK12_22315: D-alanyl-D-alanine carboxypeptidase family protein [K07258; EC 3.4.16.4]
  QNK12_22400: D-alanyl-D-alanine carboxypeptidase family protein [K07258; EC 3.4.16.4]
  dacB (QNK12_19225): D-alanyl-D-alanine carboxypeptidase/D-alanyl-D-alanine-endopeptidase [K07259; EC 3.4.16.4, 3.4.21.-]
  QNK12_27165: M15 family metallopeptidase [K07260; EC 3.4.17.14]
  QNK12_05990: penicillin-binding protein 1A [K12555; EC 2.4.99.28, 3.4.16.4]
  QNK12_11765: PBP1A family penicillin-binding protein [K12555; EC 2.4.99.28, 3.4.16.4]
  QNK12_30480: transglycosylase domain-containing protein [K21464; EC 2.4.99.28, 3.4.16.4]
  QNK12_23090: penicillin-binding protein 2 [K21465]
